Organism: Cucumis sativus
Source: MapMan bin assignment (MapMan store resource 536)

Biosynthesis (2):
csav3_5g002830, csav3_1g039210

Degradation (5):
csav3_3g047260, csav3_2g014010, csav3_6g000030, csav3_5g006480, csav3_2g031240

S-transferase activities (34):
csav3_4g025650, csav3_2g019500, csav3_3g035350, csav3_4g025680, csav3_1g005440, csav3_4g025660, csav3_3g009990, csav3_4g025750, csav3_3g011470, csav3_5g006450, csav3_4g025630, csav3_4g007690, csav3_3g011460, csav3_3g035330, csav3_7g029050, csav3_4g025760, csav3_7g029040, csav3_3g035360, csav3_5g020500, csav3_4g028000, csav3_4g007720, csav3_1g005420, csav3_3g009690, csav3_4g025770, csav3_2g024500,
csav3_4g025690, csav3_3g011450, csav3_1g005450, csav3_3g011430, csav3_7g029060, csav3_1g004150, csav3_4g006000, csav3_2g019530, csav3_4g007700

MapMan bin: Redox homeostasis > glutathione-based redox regulation
Identifier: 10.3
Parent bin: Redox homeostasis
Child terms with annotated genes: Redox homeostasis > glutathione-based redox regulation > glutathione biosynthesis (2); Redox homeostasis > glutathione-based redox regulation > glutathione degradation (5); Redox homeostasis > glutathione-based redox regulation > glutathione S-transferase activities (34)
